Pathway: Glutathione metabolism - Amygdalobacter indicium
KEGG pathway aim00480
Organism: Amygdalobacter indicium (Prokaryotes > Bacteria > Clostridia > Amygdalobacter)
Genes are placed on KEGG's reference pathway by orthology. The organism may not use every step.
Only part of this genome's gene assignments is listed here.
Class: Metabolism > Metabolism of other amino acids

[Reactions]
* Cys-Gly => Glycine + L-Cysteine. Cys-Gly + H2O <=> L-Cysteine + Glycine (R00899, EC 3.4.11.1, 3.4.11.2). Catalysed by leucyl aminopeptidase: PYS61_00290; aminopeptidase N: PYS61_02940.
* R-S-Cysteinylglycine => S-Substituted L-cysteine + Glycine. R-S-Cysteinylglycine + H2O <=> S-Substituted L-cysteine + Glycine (R04951, EC 3.4.11.1, 3.4.11.2). Catalysed by leucyl aminopeptidase: PYS61_00290; aminopeptidase N: PYS61_02940.
